# Glycerophospholipid metabolism - Campylobacter pinnipediorum
KEGG pathway cpin00564
Organism: Campylobacter pinnipediorum (Prokaryotes > Bacteria > Campylobacterota > Campylobacter)
The steps and any description are KEGG's general ones. This genome's genes are matched to them by orthology.
Class: Metabolism > Lipid metabolism

Phosphatidylethanolamine (PE) biosynthesis, PA => PS => PE (module M00093, complete in this genome)
(1) Phosphatidate => CDP-diacylglycerol. CTP + Phosphatidate <=> Diphosphate + CDP-diacylglycerol (R01799, EC 2.7.7.41). Catalysed by phosphatidate cytidylyltransferase: cdsA (CPIN18020_0122).
(2) CDP-diacylglycerol => Phosphatidylserine. CDP-diacylglycerol + L-Serine <=> CMP + Phosphatidylserine (R01800, EC 2.7.8.8). Catalysed by CDP-diacylglycerol---serine O-phosphatidyltransferase: pssA (CPIN18020_1223).
(3) Phosphatidylserine => Phosphatidylethanolamine. Phosphatidylserine <=> Phosphatidylethanolamine + CO2 (R02055, EC 4.1.1.65). Catalysed by phosphatidylserine decarboxylase: psd (CPIN18020_1000).

Further reactions
  1,2-Diacyl-sn-glycerol => Phosphatidate. ATP + 1,2-Diacyl-sn-glycerol <=> ADP + Phosphatidate (R02240, EC 2.7.1.107). Catalysed by diacylglycerol kinase (ATP): dgkA (CPIN18020_0190).
  Phosphatidylcholine => 1-Acyl-sn-glycero-3-phosphocholine. Phosphatidylcholine + H2O <=> 1-Acyl-sn-glycero-3-phosphocholine + Fatty acid (R01315, EC 3.1.1.4). Catalysed by phospholipase A1/A2: pldA1 (CPIN18020_0295), pldA2 (CPIN18020_0510).
  Phosphatidylcholine => 2-Acyl-sn-glycero-3-phosphocholine. Phosphatidylcholine + H2O <=> 2-Acyl-sn-glycero-3-phosphocholine + Fatty acid (R01316, EC 3.1.1.32). Catalysed by phospholipase A1/A2: pldA1, pldA2.
  sn-Glycerol 3-phosphate <=> Glycerone phosphate. sn-Glycerol 3-phosphate + NAD+ <=> Glycerone phosphate + NADH + H+ (R00842, EC 1.1.1.94). Catalysed by glycerol-3-phosphate dehydrogenase (NAD(P)+): gpsA (CPIN18020_0894).
  1-Acyl-sn-glycerol 3-phosphate => Phosphatidate. Phosphatidate + CoA <=> 1-Acyl-sn-glycerol 3-phosphate + Acyl-CoA (R02241, EC 2.3.1.51). Catalysed by 1-acyl-sn-glycerol-3-phosphate acyltransferase: plsC (CPIN18020_0824).
  sn-Glycerol 3-phosphate <=> Glycerone phosphate. sn-Glycerol 3-phosphate + NADP+ <=> Glycerone phosphate + NADPH + H+ (R00844, EC 1.1.1.94). Catalysed by glycerol-3-phosphate dehydrogenase (NAD(P)+): gpsA.
  sn-Glycerol 3-phosphate => 1-Acyl-sn-glycerol 3-phosphate. Acyl phosphate + sn-Glycerol 3-phosphate <=> 1-Acyl-sn-glycerol 3-phosphate + Orthophosphate (R12241, EC 2.3.1.275). Catalysed by acyl phosphate:glycerol-3-phosphate acyltransferase: plsY (CPIN18020_0618).
  Phosphatidylserine => 2-Acyl-sn-glycero-3-phosphoserine. Phosphatidylserine + H2O <=> 2-Acyl-sn-glycero-3-phosphoserine + Fatty acid (R04034, EC 3.1.1.32). Catalysed by phospholipase A1/A2: pldA1, pldA2.
  Phosphatidylethanolamine => 1-Acyl-sn-glycero-3-phosphoethanolamine. Phosphatidylethanolamine + H2O <=> 1-Acyl-sn-glycero-3-phosphoethanolamine + Fatty acid (R02053, EC 3.1.1.4). Catalysed by phospholipase A1/A2: pldA1, pldA2.
  Phosphatidylethanolamine => 2-Acyl-sn-glycero-3-phosphoethanolamine. Phosphatidylethanolamine + H2O <=> 2-Acyl-sn-glycero-3-phosphoethanolamine + Fatty acid (R02054, EC 3.1.1.32). Catalysed by phospholipase A1/A2: pldA1, pldA2.
  CDP-diacylglycerol => Phosphatidylglycerophosphate. CDP-diacylglycerol + sn-Glycerol 3-phosphate <=> CMP + Phosphatidylglycerophosphate (R01801, EC 2.7.8.5). Catalysed by CDP-diacylglycerol---glycerol-3-phosphate 3-phosphatidyltransferase: pgsA (CPIN18020_0637).
  Phosphatidylglycerophosphate => Phosphatidylglycerol. Phosphatidylglycerophosphate + H2O <=> Phosphatidylglycerol + Orthophosphate (R02029, EC 3.1.3.27). Catalysed by phosphatidylglycerophosphatase A: pgpA (CPIN18020_0722).

Modules complete in this genome
  Phosphatidylethanolamine (PE) biosynthesis, PA => PS => PE (M00093)
